Receptor: CCR7
Organism: Gallus gallus

Ligands in cell-cell communication lists:
1. CCL19: listed by ConnectomeDB2025; inferred from the human pair; PMID 11342595, 9153236, 9507024, 11970971, 22221265, 9585422